Glycine, serine and threonine metabolism - Fusobacterium necrophorum subsp. funduliforme
KEGG pathway fnf00260
Organism: Fusobacterium necrophorum subsp. funduliforme (Prokaryotes > Bacteria > Fusobacteriota > Fusobacterium)
Genes are placed on KEGG's reference pathway by orthology. The organism may not use every step.
Class: Metabolism > Amino acid metabolism

Threonine biosynthesis, aspartate => homoserine => threonine (module M00018, complete in this genome):
1) L-Aspartate => 4-Phospho-L-aspartate. ATP + L-Aspartate <=> ADP + 4-Phospho-L-aspartate (R00480, EC 2.7.2.4). Catalysed by aspartate kinase: BSQ88_03295.
2) 4-Phospho-L-aspartate => L-Aspartate 4-semialdehyde. L-Aspartate 4-semialdehyde + Orthophosphate + NADP+ <=> 4-Phospho-L-aspartate + NADPH + H+ (R02291, EC 1.2.1.11). Catalysed by aspartate-semialdehyde dehydrogenase: BSQ88_03290.
3) L-Aspartate 4-semialdehyde <=> L-Homoserine. L-Homoserine + NAD+ <=> L-Aspartate 4-semialdehyde + NADH + H+ (R01773, EC 1.1.1.3). Catalysed by homoserine dehydrogenase: BSQ88_03300. Alternatively: L-Homoserine + NADP+ <=> L-Aspartate 4-semialdehyde + NADPH + H+ (R01775, EC 1.1.1.3). Catalysed by homoserine dehydrogenase: BSQ88_03300.
4) L-Homoserine => O-Phospho-L-homoserine. ATP + L-Homoserine <=> ADP + O-Phospho-L-homoserine (R01771, EC 2.7.1.39). Catalysed by homoserine kinase: BSQ88_03310.
5) O-Phospho-L-homoserine => L-Threonine. O-Phospho-L-homoserine + H2O <=> L-Threonine + Orthophosphate (R01466, EC 4.2.3.1). Catalysed by threonine synthase: BSQ88_03305.

Further reactions:
- Glycine <=> L-Serine. 5,10-Methylenetetrahydrofolate + Glycine + H2O <=> Tetrahydrofolate + L-Serine (R00945, EC 2.1.2.1). Catalysed by glycine hydroxymethyltransferase: BSQ88_04915.
- L-Serine => Pyruvate. L-Serine <=> Pyruvate + Ammonia (R00220, EC 4.3.1.17, 4.3.1.19). Catalysed by L-serine dehydratase: BSQ88_02470; threonine dehydratase: BSQ88_07500.
- L-Threonine <=> Glycine. L-Threonine <=> Glycine + Acetaldehyde (R00751, EC 4.1.2.48). Catalysed by threonine aldolase: BSQ88_06270.
- Glycine <=> L-Allothreonine. L-Allothreonine <=> Glycine + Acetaldehyde (R06171, EC 4.1.2.48). Catalysed by threonine aldolase: BSQ88_06270.
- L-Threonine => 2-Oxobutanoate. L-Threonine <=> 2-Oxobutanoate + Ammonia (R00996, EC 4.3.1.19). Catalysed by threonine dehydratase: BSQ88_07500.
- L-Serine => Phosphatidylserine. CDP-diacylglycerol + L-Serine <=> CMP + Phosphatidylserine (R01800, EC 2.7.8.8). Catalysed by CDP-diacylglycerol---serine O-phosphatidyltransferase: pssA (BSQ88_05880).
- 2-Phospho-D-glycerate <=> 3-Phospho-D-glycerate (R01518, EC 5.4.2.11, 5.4.2.12). Catalysed by 2,3-bisphosphoglycerate-dependent phosphoglycerate mutase: BSQ88_00475; 2,3-bisphosphoglycerate-independent phosphoglycerate mutase: BSQ88_01490.

Modules complete in this genome:
- Threonine biosynthesis, aspartate => homoserine => threonine (M00018)
